# Il21
Organism: Mus musculus (translated from human by orthology)
Evidence: text mining, prediction, high-throughput screens or automatic expansion of pathway diagrams; not curated as such by hand
Identifier: Q9ES17
Protein name: Interleukin-21

Text-mined or predicted regulation:
- Bcl6 (B-cell lymphoma 6 protein homolog) induces transcription of Il21 [ExTRI; PMID 24550509]
- Bmal2 (Basic helix-loop-helix ARNT-like protein 2) induces transcription of Il21 [ExTRI; PMID 24520124]
- Eomes (Eomesodermin homolog) induces transcription of Il21 [ExTRI; PMID 16951332]
- Runx1 regulates transcription of Il21 [PAZAR, DoRothEA confidence D; PMID 20019798]
- Ssrp1 (FACT complex subunit SSRP1) induces transcription of Il21 [ExTRI; PMID 18209077]
- Stat5a (Signal transducer and activator of transcription 5A) induces transcription of Il21 [ExTRI; PMID 18296629]
- Transcription factors without a cited paper, each regulates transcription of Il21: Ctcf, Ets1, Fos, Gata2, Gata3, Mitf, Tal1, Tp53 [PAZAR, DoRothEA confidence D]; Foxa1 [JASPAR, PAZAR, DoRothEA confidence C]